L-cysteine biosynthesis in Trichococcus patagoniensis

Class: Amino-acid biosynthesis. Proteins placed by automatic annotation (unreviewed entries).

Sub-pathway: L-cysteine from L-serine
Step 1 of 2: serine O-acetyltransferase (EC 2.3.1.30). Genes: C8U37_11170 (A0A2T5IJI3)
  L-serine + acetyl-CoA = O-acetyl-L-serine + CoA [RHEA:24560]
Step 2 of 2: cysteine synthase (EC 2.5.1.47). Genes: C8U37_108135 (A0A2T5IL66), C8U37_10336 (A0A2T5IP97)
  O-acetyl-L-serine + hydrogen sulfide = L-cysteine + acetate [RHEA:14829]
